# RNA processing > pre-mRNA splicing > spliceosome-associated non-snRNP MOS4-associated complex (MAC) > core components > component MAC3

Organism: Saccharum spontaneum
Source: MapMan bin assignment (PLAZA 5.0)

Genes assigned to this bin (2):
- Sspon.01G0055060-1C
- Sspon.01G0055060-2D

Identifier: 16.2.5.1.4
Parent bin: RNA processing > pre-mRNA splicing > spliceosome-associated non-snRNP MOS4-associated complex (MAC) > core components
